Transport, Inner Membrane in Pelobacter acetylenicus DSM 3246
Subsystem of EMBL GEMs Pelobacter acetylenicus DSM 3246, a genome-scale metabolic model of Pelobacter acetylenicus DSM 3246. It holds 75 reactions and 16 genes.
The model file names no subsystems; reactions are grouped by the subsystem or pathway that their identifiers have in BiGG, VMH, KEGG or MetaCyc, so a group may be only a fragment of its pathway.

1. 1,2 diacylglycerol transport via flipping (periplasm to cytoplasm, n-C12:0)
   1,2-Diacyl-sn-glycerol (didodecanoyl, n-C12:0) [periplasm] → 1,2-Diacyl-sn-glycerol (didodecanoyl, n-C12:0) [cytosol]

2. 1,2 diacylglycerol transport via flipping (periplasm to cytoplasm, n-C14:0)
   1,2-Diacyl-sn-glycerol (ditetradecanoyl, n-C14:0) [periplasm] → 1,2-Diacyl-sn-glycerol (ditetradecanoyl, n-C14:0) [cytosol]

3. 1,2 diacylglycerol transport via flipping (periplasm to cytoplasm, n-C14:1)
   1,2-Diacyl-sn-glycerol (ditetradec-7-enoyl, n-C14:1) [periplasm] → 1,2-Diacyl-sn-glycerol (ditetradec-7-enoyl, n-C14:1) [cytosol]

4. 1,2 diacylglycerol transport via flipping (periplasm to cytoplasm, n-C16:0)
   1,2-Diacyl-sn-glycerol (dihexadecanoyl, n-C16:0) [periplasm] → 1,2-Diacyl-sn-glycerol (dihexadecanoyl, n-C16:0) [cytosol]

5. 1,2 diacylglycerol transport via flipping (periplasm to cytoplasm, n-C16:1)
   1,2-Diacyl-sn-glycerol (dihexadec-9-enoyl, n-C16:1) [periplasm] → 1,2-Diacyl-sn-glycerol (dihexadec-9-enoyl, n-C16:1) [cytosol]

6. 1,2 diacylglycerol transport via flipping (periplasm to cytoplasm, n-C18:0)
   1,2-Diacyl-sn-glycerol (dioctadecanoyl, n-C18:0) [periplasm] → 1,2-Diacyl-sn-glycerol (dioctadecanoyl, n-C18:0) [cytosol]

7. 1,2 diacylglycerol transport via flipping (periplasm to cytoplasm, n-C18:1)
   1,2-Diacyl-sn-glycerol (dioctadec-11-enoyl, n-C18:1) [periplasm] → 1,2-Diacyl-sn-glycerol (dioctadec-11-enoyl, n-C18:1) [cytosol]

8. 2-Acyl-sn-glycero-3-phosphoethanolamine (n-C12:0) transporter via facilitated diffusion (periplasm)
   2-Acyl-sn-glycero-3-phosphoethanolamine (n-C12:0) [periplasm] → 2-Acyl-sn-glycero-3-phosphoethanolamine (n-C12:0) [cytosol]

9. 2-Acyl-sn-glycero-3-phosphoethanolamine (n-C14:0) transporter via facilitated diffusion (periplasm)
   2-Acyl-sn-glycero-3-phosphoethanolamine (n-C14:0) [periplasm] → 2-Acyl-sn-glycero-3-phosphoethanolamine (n-C14:0) [cytosol]

10. 2-Acyl-sn-glycero-3-phosphoethanolamine (n-C14:1) transporter via facilitated diffusion (periplasm)
   2-Acyl-sn-glycero-3-phosphoethanolamine (n-C14:1) [periplasm] → 2-Acyl-sn-glycero-3-phosphoethanolamine (n-C14:1) [cytosol]

11. 2-Acyl-sn-glycero-3-phosphoethanolamine (n-C16:0) transporter via facilitated diffusion (periplasm)
   2-Acyl-sn-glycero-3-phosphoethanolamine (n-C16:0) [periplasm] → 2-Acyl-sn-glycero-3-phosphoethanolamine (n-C16:0) [cytosol]

12. 2-Acyl-sn-glycero-3-phosphoethanolamine (n-C16:1) transporter via facilitated diffusion (periplasm)
   2-Acyl-sn-glycero-3-phosphoethanolamine (n-C16:1) [periplasm] → 2-Acyl-sn-glycero-3-phosphoethanolamine (n-C16:1) [cytosol]

13. 2-Acyl-sn-glycero-3-phosphoethanolamine (n-C18:0) transporter via facilitated diffusion (periplasm)
   2-Acyl-sn-glycero-3-phosphoethanolamine (n-C18:0) [periplasm] → 2-Acyl-sn-glycero-3-phosphoethanolamine (n-C18:0) [cytosol]

14. 2-Acyl-sn-glycero-3-phosphoethanolamine (n-C18:1) transporter via facilitated diffusion (periplasm)
   2-Acyl-sn-glycero-3-phosphoethanolamine (n-C18:1) [periplasm] → 2-Acyl-sn-glycero-3-phosphoethanolamine (n-C18:1) [cytosol]

15. 3OXOADPt LPAREN pp RPAREN
   H+ [periplasm] + 3-Oxoadipate [periplasm] ⇌ H+ [cytosol] + 3-Oxoadipate [cytosol]

16. 4 hydroxyphenylacetate transport in via proton symport periplasm
   H+ [periplasm] + 4-Hydroxyphenylacetate [periplasm] → H+ [cytosol] + 4-Hydroxyphenylacetate [cytosol]
   Genes: WP_072287178.1

17. Adenine transport via proton symport (reversible) (periplasm)
   Adenine [periplasm] + H+ [periplasm] ⇌ Adenine [cytosol] + H+ [cytosol]
   Genes: WP_072285718.1

18. D-alanyl-D-alanine (DalaDala) transport via ABC system (periplasm)
   ATP [cytosol] + H2O [cytosol] + D-Alanyl-D-alanine [periplasm] → ADP [cytosol] + D-Alanyl-D-alanine [cytosol] + H+ [cytosol] + Phosphate [cytosol]

19. Butanol transport via proton symport (periplasm)
   H+ [periplasm] + Butanol [periplasm] ⇌ H+ [cytosol] + Butanol [cytosol]

20. CO2 transporter via diffusion (periplasm)
   CO2 [periplasm] ⇌ CO2 [cytosol]
   Genes: none (spontaneous)

21. Ethanol reversible transport via diffusion (periplasm)
   Ethanol [periplasm] ⇌ Ethanol [cytosol]
   Genes: none (spontaneous)

22. Fatty-acid--CoA ligase (isobutanoate transport via vectoral Co-A coupling)
   ATP [cytosol] + CoA [cytosol] + H+ [periplasm] + Isobutyrate [periplasm] → AMP [cytosol] + H+ [cytosol] + Diphosphate [cytosol] + Isobutyryl-CoA [cytosol]
   Genes: WP_072288187.1

23. Fatty-acid--CoA ligase (butanoate transport via vectoral Co-A coupling)
   ATP [cytosol] + CoA [cytosol] + Butyrate (n-C4:0) [periplasm] + H+ [periplasm] → AMP [cytosol] + Butanoyl-CoA [cytosol] + H+ [cytosol] + Diphosphate [cytosol]
   Genes: WP_072288187.1

24. Fatty-acid--CoA ligase (isovalerate transport via vectoral Co-A coupling)
   ATP [cytosol] + CoA [cytosol] + H+ [periplasm] + 3-Methylbutanoic acid [periplasm] → AMP [cytosol] + H+ [cytosol] + Diphosphate [cytosol] + Isovaleryl-CoA [cytosol]
   Genes: WP_072288187.1

25. Iron (II) transport via ABC system (GTP) (periplasm)
   GTP [cytosol] + H2O [cytosol] + Fe2+ [periplasm] → Fe2+ [cytosol] + GDP [cytosol] + H+ [cytosol] + Phosphate [cytosol]
   Genes: WP_072287917.1

26. Iron (III) transport via ABC system (GTP) (periplasm)
   GTP [cytosol] + H2O [cytosol] + Fe3+ [periplasm] → Fe3+ [cytosol] + GDP [cytosol] + H+ [cytosol] + Phosphate [cytosol]
   Genes: WP_072287917.1

27. Enterochelin transport (secretion)
   Enterochelin [cytosol] + H+ [periplasm] → H+ [cytosol] + Enterochelin [periplasm]

28. Sn-glycerol-3-phosphoglycerol transport via ABC system (periplasm)
   ATP [cytosol] + H2O [cytosol] + Glycerophosphoglycerol [periplasm] → ADP [cytosol] + Glycerophosphoglycerol [cytosol] + H+ [cytosol] + Phosphate [cytosol]

29. Glycerol transport via channel (periplasm)
   Glycerol [cytosol] ⇌ Glycerol [periplasm]
   Genes: none (spontaneous)

30. Guanine transport in via proton symport (periplasm)
   Guanine [periplasm] + H+ [periplasm] → Guanine [cytosol] + H+ [cytosol]
   Genes: WP_072285718.1

31. H2O transport via diffusion (periplasm)
   H2O [periplasm] ⇌ H2O [cytosol]
   Genes: none (spontaneous)

32. Hydrogen transport diffusion (periplasm)
   H2 [periplasm] ⇌ H2 [cytosol]
   Genes: none (spontaneous)

33. Hexanoate transport via proton symport, reversible (periplasm)
   H+ [periplasm] + Hexanoate (n-C6:0) [periplasm] ⇌ H+ [cytosol] + Hexanoate (n-C6:0) [cytosol]

34. Hypoxanthine transport in via proton symport (periplasm)
   H+ [periplasm] + Hypoxanthine [periplasm] → H+ [cytosol] + Hypoxanthine [cytosol]
   Genes: WP_072285718.1

35. KDO(2)-lipid IV A transport via ABC system (periplasm)
   ATP [cytosol] + H2O [cytosol] + KDO(2)-lipid IV(A) [cytosol] → ADP [cytosol] + H+ [cytosol] + Phosphate [cytosol] + KDO(2)-lipid IV(A) [periplasm]
   Genes: WP_083558574.1 or WP_083558743.1 or WP_083568931.1

36. L-lysine transport out via proton antiport (cytoplasm to periplasm)
   L-Lysine [cytosol] + H+ [periplasm] → H+ [cytosol] + L-Lysine [periplasm]
   Genes: WP_072286180.1

37. Methanol reversible transport via diffusion (periplasm)
   Methanol [periplasm] ⇌ Methanol [cytosol]
   Genes: none (spontaneous)

38. Methanesulfonate transport via ABC system (periplasm)
   ATP [cytosol] + H2O [cytosol] + Methanesulfonate [periplasm] → ADP [cytosol] + H+ [cytosol] + Methanesulfonate [cytosol] + Phosphate [cytosol]

39. Ammonium transport out via K+ antiport (periplasm)
   Potassium [cytosol] + Ammonium [periplasm] → Ammonium [cytosol] + Potassium [periplasm]
   Genes: WP_072286892.1

40. Nitrate transport via ABC system (periplasm), EC 3.6.3.26
   ATP [cytosol] + H2O [cytosol] + Nitrate [periplasm] → ADP [cytosol] + H+ [cytosol] + Nitrate [cytosol] + Phosphate [cytosol]

41. Oxalate:Formate antiporter (periplasm)
   Formate [cytosol] + Oxalate [periplasm] ⇌ Oxalate [cytosol] + Formate [periplasm]
   Genes: WP_072287180.1

42. Phosphatidate transport via ABC system (n-C12:0, periplasm)
   ATP [cytosol] + H2O [cytosol] + 1,2-didodecanoyl-sn-glycerol 3-phosphate [cytosol] → ADP [cytosol] + H+ [cytosol] + Phosphate [cytosol] + 1,2-didodecanoyl-sn-glycerol 3-phosphate [periplasm]
   Genes: WP_083558574.1 or WP_083558743.1 or WP_083568931.1

43. Phosphatidate transport via ABC system (n-C14:0, periplasm)
   ATP [cytosol] + H2O [cytosol] + 1,2-ditetradecanoyl-sn-glycerol 3-phosphate [cytosol] → ADP [cytosol] + H+ [cytosol] + Phosphate [cytosol] + 1,2-ditetradecanoyl-sn-glycerol 3-phosphate [periplasm]
   Genes: WP_083558574.1 or WP_083558743.1 or WP_083568931.1

44. Phosphatidate transport via ABC system (n-C14:1, periplasm)
   ATP [cytosol] + H2O [cytosol] + 1,2-ditetradec-7-enoyl-sn-glycerol 3-phosphate [cytosol] → ADP [cytosol] + H+ [cytosol] + Phosphate [cytosol] + 1,2-ditetradec-7-enoyl-sn-glycerol 3-phosphate [periplasm]
   Genes: WP_083558574.1 or WP_083558743.1 or WP_083568931.1

45. Phosphatidate transport via ABC system (n-C16:0, periplasm)
   ATP [cytosol] + H2O [cytosol] + 1,2-dihexadecanoyl-sn-glycerol 3-phosphate [cytosol] → ADP [cytosol] + H+ [cytosol] + Phosphate [cytosol] + 1,2-dihexadecanoyl-sn-glycerol 3-phosphate [periplasm]
   Genes: WP_083558574.1 or WP_083558743.1 or WP_083568931.1

46. Phosphatidate transport via ABC system (n-C16:1, periplasm)
   ATP [cytosol] + H2O [cytosol] + 1,2-dihexadec-9-enoyl-sn-glycerol 3-phosphate [cytosol] → ADP [cytosol] + H+ [cytosol] + Phosphate [cytosol] + 1,2-dihexadec-9-enoyl-sn-glycerol 3-phosphate [periplasm]
   Genes: WP_083558574.1 or WP_083558743.1 or WP_083568931.1

47. Phosphatidate transport via ABC system (n-C18:0, periplasm)
   ATP [cytosol] + H2O [cytosol] + 1,2-dioctadecanoyl-sn-glycerol 3-phosphate [cytosol] → ADP [cytosol] + H+ [cytosol] + Phosphate [cytosol] + 1,2-dioctadecanoyl-sn-glycerol 3-phosphate [periplasm]
   Genes: WP_083558574.1 or WP_083558743.1 or WP_083568931.1

48. Phosphatidate transport via ABC system (n-C18:1, periplasm)
   ATP [cytosol] + H2O [cytosol] + 1,2-dioctadec-11-enoyl-sn-glycerol 3-phosphate [cytosol] → ADP [cytosol] + H+ [cytosol] + Phosphate [cytosol] + 1,2-dioctadec-11-enoyl-sn-glycerol 3-phosphate [periplasm]
   Genes: WP_083558574.1 or WP_083558743.1 or WP_083568931.1

49. Phosphatidylethanolamine transport via ABC system (n-C12:0, periplasm)
   ATP [cytosol] + H2O [cytosol] + Phosphatidylethanolamine (didodecanoyl, n-C12:0) [cytosol] → ADP [cytosol] + H+ [cytosol] + Phosphate [cytosol] + Phosphatidylethanolamine (didodecanoyl, n-C12:0) [periplasm]
   Genes: WP_072287045.1 or WP_083558574.1 or WP_083558743.1 or WP_083568931.1

50. Phosphatidylethanolamine transport via ABC system (n-C14:0, periplasm)
   ATP [cytosol] + H2O [cytosol] + Phosphatidylethanolamine (ditetradecanoyl, n-C14:0) [cytosol] → ADP [cytosol] + H+ [cytosol] + Phosphate [cytosol] + Phosphatidylethanolamine (ditetradecanoyl, n-C14:0) [periplasm]
   Genes: WP_083558574.1 or WP_083558743.1 or WP_083568931.1

51. Phosphatidylethanolamine transport via ABC system (n-C14:1, periplasm)
   ATP [cytosol] + H2O [cytosol] + Phosphatidylethanolamine (ditetradec-7-enoyl, n-C14:1) [cytosol] → ADP [cytosol] + H+ [cytosol] + Phosphate [cytosol] + Phosphatidylethanolamine (ditetradec-7-enoyl, n-C14:1) [periplasm]
   Genes: WP_083558574.1 or WP_083558743.1 or WP_083568931.1

52. Phosphatidylethanolamine transport via ABC system (n-C16:0, periplasm)
   ATP [cytosol] + H2O [cytosol] + Phosphatidylethanolamine (dihexadecanoyl, n-C16:0) [cytosol] → ADP [cytosol] + H+ [cytosol] + Phosphate [cytosol] + Phosphatidylethanolamine (dihexadecanoyl, n-C16:0) [periplasm]
   Genes: WP_072287045.1 or WP_083558574.1 or WP_083558743.1 or WP_083568931.1

53. Phosphatidylethanolamine transport via ABC system (n-C16:1, periplasm)
   ATP [cytosol] + H2O [cytosol] + Phosphatidylethanolamine (dihexadec-9enoyl, n-C16:1) [cytosol] → ADP [cytosol] + H+ [cytosol] + Phosphate [cytosol] + Phosphatidylethanolamine (dihexadec-9enoyl, n-C16:1) [periplasm]
   Genes: WP_072287045.1 or WP_083558574.1 or WP_083558743.1 or WP_083568931.1

54. Phosphatidylethanolamine transport via ABC system (n-C18:0, periplasm)
   ATP [cytosol] + H2O [cytosol] + Phosphatidylethanolamine (dioctadecanoyl, n-C18:0) [cytosol] → ADP [cytosol] + H+ [cytosol] + Phosphate [cytosol] + Phosphatidylethanolamine (dioctadecanoyl, n-C18:0) [periplasm]
   Genes: WP_072287045.1 or WP_083558574.1 or WP_083558743.1 or WP_083568931.1

55. Phosphatidylethanolamine transport via ABC system (n-C18:1, periplasm)
   ATP [cytosol] + H2O [cytosol] + Phosphatidylethanolamine (dioctadec-11-enoyl, n-C18:1) [cytosol] → ADP [cytosol] + H+ [cytosol] + Phosphate [cytosol] + Phosphatidylethanolamine (dioctadec-11-enoyl, n-C18:1) [periplasm]
   Genes: WP_072287045.1 or WP_083558574.1 or WP_083558743.1 or WP_083568931.1

56. Phosphatidylglycerol transport via ABC system (n-C12:0, periplasm)
   ATP [cytosol] + H2O [cytosol] + Phosphatidylglycerol (didodecanoyl, n-C12:0) [cytosol] → ADP [cytosol] + H+ [cytosol] + Phosphate [cytosol] + Phosphatidylglycerol (didodecanoyl, n-C12:0) [periplasm]
   Genes: WP_083558574.1 or WP_083558743.1 or WP_083568931.1

57. Phosphatidylglycerol transport via ABC system (n-C14:0, periplasm)
   ATP [cytosol] + H2O [cytosol] + Phosphatidylglycerol (ditetradecanoyl, n-C14:0) [cytosol] → ADP [cytosol] + H+ [cytosol] + Phosphate [cytosol] + Phosphatidylglycerol (ditetradecanoyl, n-C14:0) [periplasm]
   Genes: WP_083558574.1 or WP_083558743.1 or WP_083568931.1

58. Phosphatidylglycerol transport via ABC system (n-C14:1, periplasm)
   ATP [cytosol] + H2O [cytosol] + Phosphatidylglycerol (ditetradec-7-enoyl, n-C14:1) [cytosol] → ADP [cytosol] + H+ [cytosol] + Phosphate [cytosol] + Phosphatidylglycerol (ditetradec-7-enoyl, n-C14:1) [periplasm]
   Genes: WP_083558574.1 or WP_083558743.1 or WP_083568931.1

59. Phosphatidylglycerol transport via ABC system (n-C16:0, periplasm)
   ATP [cytosol] + H2O [cytosol] + Phosphatidylglycerol (dihexadecanoyl, n-C16:0) [cytosol] → ADP [cytosol] + H+ [cytosol] + Phosphate [cytosol] + Phosphatidylglycerol (dihexadecanoyl, n-C16:0) [periplasm]
   Genes: WP_083558574.1 or WP_083558743.1 or WP_083568931.1

60. Phosphatidylglycerol transport via ABC system (n-C16:1, periplasm)
   ATP [cytosol] + H2O [cytosol] + Phosphatidylglycerol (dihexadec-9-enoyl, n-C16:1) [cytosol] → ADP [cytosol] + H+ [cytosol] + Phosphate [cytosol] + Phosphatidylglycerol (dihexadec-9-enoyl, n-C16:1) [periplasm]
   Genes: WP_083558574.1 or WP_083558743.1 or WP_083568931.1

61. Phosphatidylglycerol transport via ABC system (n-C18:0, periplasm)
   ATP [cytosol] + H2O [cytosol] + Phosphatidylglycerol (dioctadecanoyl, n-C18:0) [cytosol] → ADP [cytosol] + H+ [cytosol] + Phosphate [cytosol] + Phosphatidylglycerol (dioctadecanoyl, n-C18:0) [periplasm]
   Genes: WP_083558574.1 or WP_083558743.1 or WP_083568931.1

62. Phosphatidylglycerol transport via ABC system (n-C18:1, periplasm)
   ATP [cytosol] + H2O [cytosol] + Phosphatidylglycerol (dioctadec-11-enoyl, n-C18:1) [cytosol] → ADP [cytosol] + H+ [cytosol] + Phosphate [cytosol] + Phosphatidylglycerol (dioctadec-11-enoyl, n-C18:1) [periplasm]
   Genes: WP_083558574.1 or WP_083558743.1 or WP_083568931.1

63. Phosphatidylglycerophosphate transport via ABC system (n-C12:0, periplasm)
   ATP [cytosol] + H2O [cytosol] + Phosphatidylglycerophosphate (didodecanoyl, n-C12:0) [cytosol] → ADP [cytosol] + H+ [cytosol] + Phosphate [cytosol] + Phosphatidylglycerophosphate (didodecanoyl, n-C12:0) [periplasm]
   Genes: WP_072287045.1 or WP_083558574.1 or WP_083558743.1 or WP_083568931.1

64. Phosphatidylglycerophosphate transport via ABC system (n-C14:0, periplasm)
   ATP [cytosol] + H2O [cytosol] + Phosphatidylglycerophosphate (ditetradecanoyl, n-C14:0) [cytosol] → ADP [cytosol] + H+ [cytosol] + Phosphate [cytosol] + Phosphatidylglycerophosphate (ditetradecanoyl, n-C14:0) [periplasm]
   Genes: WP_083558574.1 or WP_083558743.1 or WP_083568931.1

65. Phosphatidylglycerophosphate transport via ABC system (n-C14:1, periplasm)
   ATP [cytosol] + H2O [cytosol] + Phosphatidylglycerophosphate (ditetradec-7-enoyl, n-C14:1) [cytosol] → ADP [cytosol] + H+ [cytosol] + Phosphate [cytosol] + Phosphatidylglycerophosphate (ditetradec-7-enoyl, n-C14:1) [periplasm]
   Genes: WP_083558574.1 or WP_083558743.1 or WP_083568931.1

66. Phosphatidylglycerophosphate transport via ABC system (n-C16:0, periplasm)
   ATP [cytosol] + H2O [cytosol] + Phosphatidylglycerophosphate (dihexadecanoyl, n-C16:0) [cytosol] → ADP [cytosol] + H+ [cytosol] + Phosphate [cytosol] + Phosphatidylglycerophosphate (dihexadecanoyl, n-C16:0) [periplasm]
   Genes: WP_072287045.1 or WP_083558574.1 or WP_083558743.1 or WP_083568931.1

67. Phosphatidylglycerophosphate transport via ABC system (n-C16:1, periplasm)
   ATP [cytosol] + H2O [cytosol] + Phosphatidylglycerophosphate (dihexadec-9-enoyl, n-C16:1) [cytosol] → ADP [cytosol] + H+ [cytosol] + Phosphate [cytosol] + Phosphatidylglycerophosphate (dihexadec-9-enoyl, n-C16:1) [periplasm]
   Genes: WP_072287045.1 or WP_083558574.1 or WP_083558743.1 or WP_083568931.1

68. Phosphatidylglycerophosphate transport via ABC system (n-C18:0, periplasm)
   ATP [cytosol] + H2O [cytosol] + Phosphatidylglycerophosphate (dioctadecanoyl, n-C18:0) [cytosol] → ADP [cytosol] + H+ [cytosol] + Phosphate [cytosol] + Phosphatidylglycerophosphate (dioctadecanoyl, n-C18:0) [periplasm]
   Genes: WP_072287045.1 or WP_083558574.1 or WP_083558743.1 or WP_083568931.1

69. Phosphatidylglycerophosphate transport via ABC system (n-C18:1, periplasm)
   ATP [cytosol] + H2O [cytosol] + Phosphatidylglycerophosphate (dioctadec-11-enoyl, n-C18:1) [cytosol] → ADP [cytosol] + H+ [cytosol] + Phosphate [cytosol] + Phosphatidylglycerophosphate (dioctadec-11-enoyl, n-C18:1) [periplasm]
   Genes: WP_072287045.1 or WP_083558574.1 or WP_083558743.1 or WP_083568931.1

70. Protoheme transport via ABC system (periplasm), EC 3.6.3.41
   ATP [cytosol] + H2O [cytosol] + Protoheme [cytosol] → ADP [cytosol] + H+ [cytosol] + Phosphate [cytosol] + Protoheme [periplasm]
   Genes: WP_072287863.1 and WP_072287864.1 and WP_072287865.1

71. Phosphate transport in via three Na+ symporter (periplasm)
   3 Sodium [periplasm] + Phosphate [periplasm] → 3 Sodium [cytosol] + Phosphate [cytosol]
   Genes: WP_072286909.1

72. Inorganic diphosphatase (one proton translocation) (periplasm), EC 3.6.1.1
   H2O [cytosol] + Diphosphate [cytosol] → 2 Phosphate [cytosol] + H+ [periplasm]
   Genes: WP_072285420.1

73. Na+/Propionate symporter (periplasm)
   Sodium [periplasm] + Propionate (n-C3:0) [periplasm] → Sodium [cytosol] + Propionate (n-C3:0) [cytosol]

74. Glutathione export via ABC system (cytoplasm to periplasm)
   ATP [cytosol] + Reduced glutathione [cytosol] + H2O [cytosol] → ADP [cytosol] + H+ [cytosol] + Phosphate [cytosol] + Reduced glutathione [periplasm]
   Genes: WP_083558574.1

75. Reduced glutathione via ABC system (periplasm)
   ATP [cytosol] + H2O [cytosol] + Reduced glutathione [periplasm] → ADP [cytosol] + Reduced glutathione [cytosol] + H+ [cytosol] + Phosphate [cytosol]

Genes: WP_072287178.1, WP_072285718.1, WP_072288187.1, WP_072287917.1, WP_083558574.1, WP_083558743.1, WP_083568931.1, WP_072286180.1, WP_072286892.1, WP_072287180.1, WP_072287045.1, WP_072287863.1, WP_072287864.1, WP_072287865.1, WP_072286909.1, WP_072285420.1